Organism: Fusarium longipes. Proteins placed by automatic annotation (unreviewed entries).

Sub-pathway: phosphatidylethanolamine from CDP-diacylglycerol
Step 1 of 2: CDP-diacylglycerol--serine O-phosphatidyltransferase (EC 2.7.8.8). Genes: FLONG3_3335 (A0A395T298)
  a CDP-1,2-diacyl-sn-glycerol + L-serine = a 1,2-diacyl-sn-glycero-3-phospho-L-serine + CMP + H(+) [RHEA:16913]
Step 2 of 2: phosphatidylserine decarboxylase (EC 4.1.1.65). Genes: PSD2 (FLONG3_2740, A0A395T445), PSD1 (FLONG3_1407, A0A395T7S3)
  a 1,2-diacyl-sn-glycero-3-phospho-L-serine + H(+) = a 1,2-diacyl-sn-glycero-3-phosphoethanolamine + CO2 [RHEA:20828]

Not placed at a step:
Other members. Genes: FLONG3_8649 (A0A395S3N7)

Pathway: phosphatidylethanolamine biosynthesis (phospholipid metabolism) in Fusarium longipes.
